# Purine metabolism - Actinobacillus delphinicola
KEGG pathway adp00230
Organism: Actinobacillus delphinicola (Prokaryotes > Bacteria > other Gammaproteobacteria > Actinobacillus)
Genes are placed on KEGG's reference pathway by orthology. The organism may not use every step.
Class: Metabolism > Nucleotide metabolism

Guanine ribonucleotide biosynthesis, IMP => GDP,GTP (module M00050, complete in this genome)
Step 1: IMP => Xanthosine 5'-phosphate. IMP + NAD+ + H2O <=> Xanthosine 5'-phosphate + NADH + H+ (R01130, EC 1.1.1.205). Catalysed by IMP dehydrogenase: guaB (NCTC12871_00118).
Step 2: Xanthosine 5'-phosphate => GMP. ATP + Xanthosine 5'-phosphate + Ammonia <=> AMP + Diphosphate + GMP (R01230, EC 6.3.5.2). Catalysed by GMP synthase (glutamine-hydrolysing): guaA (NCTC12871_00125). Alternatively: ATP + Xanthosine 5'-phosphate + L-Glutamine + H2O <=> AMP + Diphosphate + GMP + L-Glutamate (R01231, EC 6.3.5.2). Catalysed by GMP synthase (glutamine-hydrolysing): guaA.
Step 3: GMP <=> GDP. ATP + GMP <=> ADP + GDP (R00332, EC 2.7.4.8). Catalysed by guanylate kinase: gmk (NCTC12871_01113).
Step 4: GDP <=> GTP. ATP + GDP <=> ADP + GTP (R00330, EC 2.7.4.6). Catalysed by nucleoside-diphosphate kinase: ndk (NCTC12871_01464).

Adenine ribonucleotide biosynthesis, IMP => ADP,ATP (module M00049, complete in this genome)
Step 1: IMP => N6-(1,2-Dicarboxyethyl)-AMP. GTP + IMP + L-Aspartate <=> GDP + Orthophosphate + N6-(1,2-Dicarboxyethyl)-AMP (R01135, EC 6.3.4.4). Catalysed by adenylosuccinate synthase: purA (NCTC12871_01429).
Step 2: N6-(1,2-Dicarboxyethyl)-AMP => AMP. N6-(1,2-Dicarboxyethyl)-AMP <=> Fumarate + AMP (R01083, EC 4.3.2.2). Catalysed by adenylosuccinate lyase: purB (NCTC12871_00876).
Step 3: AMP <=> ADP. ATP + AMP <=> 2 ADP (R00127, EC 2.7.4.3). Catalysed by adenylate kinase: adk (NCTC12871_01720).
Step 4: ADP <=> ATP. ATP + NDP <=> ADP + Nucleoside triphosphate (R00331, EC 2.7.4.6). Catalysed by nucleoside-diphosphate kinase: ndk.

Deoxyribonucleotide biosynthesis, ADP/GDP/CDP/UDP => dATP/dGTP/dCTP/dUTP (module M00053, complete in this genome)
Step 1: ADP => dADP. dADP + Thioredoxin disulfide + H2O <=> Thioredoxin + ADP (R02017, EC 1.17.4.1). Catalysed by ribonucleoside-diphosphate reductase alpha chain: nrdA (NCTC12871_00785); ribonucleoside-diphosphate reductase beta chain: nrdB (NCTC12871_00791).
Step 2: dADP <=> dATP. ATP + dADP <=> ADP + dATP (R01137, EC 2.7.4.6). Catalysed by nucleoside-diphosphate kinase: ndk.
Step 3: New starting compound: GDP => dGDP. dGDP + Thioredoxin disulfide + H2O <=> GDP + Thioredoxin (R02019, EC 1.17.4.1). Catalysed by ribonucleoside-diphosphate reductase alpha chain: nrdA; ribonucleoside-diphosphate reductase beta chain: nrdB.
Step 4: dGDP <=> dGTP. ATP + dGDP <=> ADP + dGTP (R01857, EC 2.7.4.6). Catalysed by nucleoside-diphosphate kinase: ndk.
Step 5: New starting compound: CDP => dCDP. dCDP + Thioredoxin disulfide + H2O <=> Thioredoxin + CDP (R02024, EC 1.17.4.1). Catalysed by ribonucleoside-diphosphate reductase alpha chain: nrdA; ribonucleoside-diphosphate reductase beta chain: nrdB.
Step 6: dCDP => dCTP. ATP + dCDP <=> ADP + dCTP (R02326, EC 2.7.4.6). Catalysed by nucleoside-diphosphate kinase: ndk.
Step 7: New starting compound: UDP => dUDP. dUDP + Thioredoxin disulfide + H2O <=> Thioredoxin + UDP (R02018, EC 1.17.4.1). Catalysed by ribonucleoside-diphosphate reductase alpha chain: nrdA; ribonucleoside-diphosphate reductase beta chain: nrdB.
Step 8: dUDP => dUTP. ATP + dUDP <=> ADP + dUTP (R02331, EC 2.7.4.6). Catalysed by nucleoside-diphosphate kinase: ndk.

Adenine ribonucleotide degradation, AMP => Urate (module M00958, partly present)
Step 1: AMP => IMP. Reaction R00181. No gene is listed for this step.
Step 2: IMP => Inosine. IMP + H2O <=> Inosine + Orthophosphate (R01126, EC 3.1.3.5). Catalysed by 5'/3'-nucleotidase: surE (NCTC12871_00377); 5'-nucleotidase / UDP-sugar diphosphatase: ushA_1 (NCTC12871_00395), ushA_2 (NCTC12871_00396).
Step 3: From the substrate of step 1: AMP => Adenosine. AMP + H2O <=> Adenosine + Orthophosphate (R00183, EC 3.1.3.5). Catalysed by 5'/3'-nucleotidase: surE; 5'-nucleotidase / UDP-sugar diphosphatase: ushA_1, ushA_2.
Step 4: Adenosine => Inosine. Adenosine + H2O <=> Inosine + Ammonia (R01560, EC 3.5.4.4). Catalysed by purine-nucleoside/S-methyl-5'-thioadenosine phosphorylase / adenosine deaminase: yfiH (NCTC12871_01461).
Step 5: Inosine <=> Hypoxanthine. Inosine + Orthophosphate <=> Hypoxanthine + alpha-D-Ribose 1-phosphate (R01863, EC 2.4.2.1). Catalysed by purine-nucleoside phosphorylase: deoD (NCTC12871_00427); purine-nucleoside/S-methyl-5'-thioadenosine phosphorylase / adenosine deaminase: yfiH.
Step 6: Hypoxanthine => Xanthine. Reaction R01768 or R01769. No gene is listed for this step.
Step 7: Xanthine => Urate. Reaction R02103 or R02107. No gene is listed for this step.

Guanine ribonucleotide degradation, GMP => Urate (module M00959, partly present)
Step 1: GMP => Guanosine. GMP + H2O <=> Guanosine + Orthophosphate (R01227, EC 3.1.3.5). Catalysed by 5'/3'-nucleotidase: surE; 5'-nucleotidase / UDP-sugar diphosphatase: ushA_1, ushA_2.
Step 2: Guanosine <=> Guanine. Guanosine + Orthophosphate <=> Guanine + alpha-D-Ribose 1-phosphate (R02147, EC 2.4.2.1). Catalysed by purine-nucleoside phosphorylase: deoD; purine-nucleoside/S-methyl-5'-thioadenosine phosphorylase / adenosine deaminase: yfiH.
Step 3: Guanine => Xanthine. Reaction R01676. No gene is listed for this step.
Step 4: Xanthine => Urate. Reaction R02103 or R02107. No gene is listed for this step.

Further reactions
- 1-(5'-Phosphoribosyl)-5-amino-4-(N-succinocarboxamide)-imidazole <=> 1-(5'-Phosphoribosyl)-5-amino-4-imidazolecarboxamide. 1-(5'-Phosphoribosyl)-5-amino-4-(N-succinocarboxamide)-imidazole <=> Fumarate + 1-(5'-Phosphoribosyl)-5-amino-4-imidazolecarboxamide (R04559, EC 4.3.2.2). Catalysed by adenylosuccinate lyase: purB.
- D-Ribose 5-phosphate => 5-Phospho-alpha-D-ribose 1-diphosphate. ATP + D-Ribose 5-phosphate <=> AMP + 5-Phospho-alpha-D-ribose 1-diphosphate (R01049, EC 2.7.6.1). Catalysed by ribose-phosphate pyrophosphokinase: prsA (NCTC12871_00229).
- 1-(5'-Phosphoribosyl)-5-amino-4-imidazolecarboxamide <=> 5-Amino-4-imidazolecarboxyamide. 1-(5'-Phosphoribosyl)-5-amino-4-imidazolecarboxamide + Diphosphate <=> 5-Amino-4-imidazolecarboxyamide + 5-Phospho-alpha-D-ribose 1-diphosphate (R04378, EC 2.4.2.7). Catalysed by adenine phosphoribosyltransferase: apt (NCTC12871_00097).
- AMP => Adenine. AMP + H2O <=> Adenine + D-Ribose 5-phosphate (R00182, EC 3.2.2.4). Catalysed by pyrimidine/purine-5'-nucleotide nucleosidase: ygdH (NCTC12871_01585).
- Hypoxanthine => IMP. IMP + Diphosphate <=> Hypoxanthine + 5-Phospho-alpha-D-ribose 1-diphosphate (R01132, EC 2.4.2.8). Catalysed by hypoxanthine phosphoribosyltransferase: hpt (NCTC12871_01200).
- Adenine <=> Deoxyadenosine. Deoxyadenosine + Orthophosphate <=> Adenine + 2-Deoxy-D-ribose 1-phosphate (R02557, EC 2.4.2.1). Catalysed by purine-nucleoside phosphorylase: deoD.
- dAMP <=> dADP. ATP + dAMP <=> ADP + dADP (R01547, EC 2.7.4.3). Catalysed by adenylate kinase: adk.
- dAMP <=> Deoxyadenosine. dAMP + H2O <=> Deoxyadenosine + Orthophosphate (R02088, EC 3.1.3.5). Catalysed by 5'/3'-nucleotidase: surE; 5'-nucleotidase / UDP-sugar diphosphatase: ushA_1, ushA_2.
- Deoxyinosine <=> Hypoxanthine. Deoxyinosine + Orthophosphate <=> Hypoxanthine + 2-Deoxy-D-ribose 1-phosphate (R02748, EC 2.4.2.1). Catalysed by purine-nucleoside phosphorylase: deoD.
- AMP <=> Adenine. AMP + Diphosphate <=> Adenine + 5-Phospho-alpha-D-ribose 1-diphosphate (R00190, EC 2.4.2.7). Catalysed by adenine phosphoribosyltransferase: apt.
- Adenosine <=> Adenine. Adenosine + Orthophosphate <=> Adenine + alpha-D-Ribose 1-phosphate (R01561, EC 2.4.2.1). Catalysed by purine-nucleoside phosphorylase: deoD; purine-nucleoside/S-methyl-5'-thioadenosine phosphorylase / adenosine deaminase: yfiH.
- Xanthine => Xanthosine 5'-phosphate. Xanthosine 5'-phosphate + Diphosphate <=> Xanthine + 5-Phospho-alpha-D-ribose 1-diphosphate (R02142, EC 2.4.2.22, 2.4.2.8). Catalysed by hypoxanthine phosphoribosyltransferase: hpt; xanthine phosphoribosyltransferase: gpt (NCTC12871_00033).
- Xanthosine 5'-phosphate => Xanthosine. Xanthosine 5'-phosphate + H2O <=> Xanthosine + Orthophosphate (R02719, EC 3.1.3.5). Catalysed by 5'/3'-nucleotidase: surE; 5'-nucleotidase / UDP-sugar diphosphatase: ushA_1, ushA_2.
- Xanthosine <=> Xanthine. Xanthosine + Orthophosphate <=> Xanthine + alpha-D-Ribose 1-phosphate (R02297, EC 2.4.2.1). Catalysed by purine-nucleoside phosphorylase: deoD.
- P1,P4-Bis(5'-adenosyl)tetraphosphate => ADP. P1,P4-Bis(5'-adenosyl)tetraphosphate + H2O <=> 2 ADP (R00125, EC 3.6.1.41). Catalysed by bis(5'-nucleosyl)-tetraphosphatase (symmetrical): apaH (NCTC12871_00786).
- ATP => AMP. ATP + H2O <=> AMP + Diphosphate (R00087, EC 3.6.1.9). Catalysed by nucleoside triphosphate diphosphatase: mazG (NCTC12871_00084).
- ATP => 3',5'-Cyclic AMP. ATP <=> 3',5'-Cyclic AMP + Diphosphate (R00089, EC 4.6.1.1). Catalysed by adenylate cyclase, class 1: cyaA (NCTC12871_00718).
- 3',5'-Cyclic AMP => AMP. 3',5'-Cyclic AMP + H2O <=> AMP (R00191, EC 3.1.4.53). Catalysed by 3',5'-cyclic-AMP phosphodiesterase: cpdA (NCTC12871_01628).
- ATP => dATP. ATP + Formate <=> dATP + CO2 + H2O (R11634, EC 1.1.98.6). Catalysed by ribonucleoside-triphosphate reductase (formate): nrdD (NCTC12871_01268).
- Guanine => GMP. GMP + Diphosphate <=> Guanine + 5-Phospho-alpha-D-ribose 1-diphosphate (R01229, EC 2.4.2.22, 2.4.2.8). Catalysed by hypoxanthine phosphoribosyltransferase: hpt; xanthine phosphoribosyltransferase: gpt.
- dGTP => dGMP. dGTP + H2O <=> dGMP + Diphosphate (R01855, EC 3.6.1.-). Catalysed by XTP/dITP diphosphohydrolase: NCTC12871_00386.
- dGMP <=> Deoxyguanosine. dGMP + H2O <=> Deoxyguanosine + Orthophosphate (R01968, EC 3.1.3.5). Catalysed by 5'/3'-nucleotidase: surE; 5'-nucleotidase / UDP-sugar diphosphatase: ushA_1, ushA_2.
- dGMP <=> dGDP. ATP + dGMP <=> ADP + dGDP (R02090, EC 2.7.4.8). Catalysed by guanylate kinase: gmk.
- N6-Succino-2-amino-2'-deoxyadenylate => dZMP. N6-Succino-2-amino-2'-deoxyadenylate <=> dZMP + Fumarate (R12851, EC 4.3.2.2). Catalysed by adenylosuccinate lyase: purB.
- dZMP => dZDP. dZMP + ATP <=> dZDP + ADP (R12852, EC 2.7.4.8). Catalysed by guanylate kinase: gmk.
- dZDP => dZTP. dZDP + ATP <=> dZTP + ADP (R12853, EC 2.7.4.6). Catalysed by nucleoside-diphosphate kinase: ndk.
- Deoxyguanosine <=> Guanine. Deoxyguanosine + Orthophosphate <=> Guanine + 2-Deoxy-D-ribose 1-phosphate (R01969, EC 2.4.2.1). Catalysed by purine-nucleoside phosphorylase: deoD.
- dGTP => Deoxyguanosine. dGTP + H2O <=> Deoxyguanosine + Triphosphate (R01856, EC 3.1.5.1). Catalysed by dGTPase: dgt (NCTC12871_00909).
- GTP => GMP. GTP + H2O <=> GMP + Diphosphate (R00426, EC 3.6.1.9). Catalysed by nucleoside triphosphate diphosphatase: mazG.
- GTP => Guanosine 3'-diphosphate 5'-triphosphate. ATP + GTP <=> AMP + Guanosine 3'-diphosphate 5'-triphosphate (R00429, EC 2.7.6.5). Catalysed by GTP pyrophosphokinase: relA (NCTC12871_00575); GTP diphosphokinase / guanosine-3',5'-bis(diphosphate) 3'-diphosphatase: spoT (NCTC12871_01115).
- Guanosine 3',5'-bis(diphosphate) <=> GDP. Guanosine 3',5'-bis(diphosphate) + H2O <=> GDP + Diphosphate (R00336, EC 3.1.7.2). Catalysed by GTP diphosphokinase / guanosine-3',5'-bis(diphosphate) 3'-diphosphatase: spoT.
- GTP => 3',5'-Cyclic GMP. GTP <=> 3',5'-Cyclic GMP + Diphosphate (R00434, EC 4.6.1.1). Catalysed by adenylate cyclase, class 1: cyaA.
- GTP => dGTP. GTP + Formate <=> dGTP + CO2 + H2O (R11633, EC 1.1.98.6). Catalysed by ribonucleoside-triphosphate reductase (formate): nrdD.
- IDP <=> ITP. ATP + IDP <=> ADP + ITP (R00722, EC 2.7.4.6). Catalysed by nucleoside-diphosphate kinase: ndk.
- ITP => IMP. ITP + H2O <=> IMP + Diphosphate (R00720, EC 3.6.1.66). Catalysed by XTP/dITP diphosphohydrolase: NCTC12871_00386; nucleoside triphosphate diphosphatase: mazG.
- ADP-ribose => D-Ribose 5-phosphate. ADP-ribose + H2O <=> AMP + D-Ribose 5-phosphate (R01054, EC 3.6.1.13, 3.6.1.-). Catalysed by ADP-ribose diphosphatase: nudF (NCTC12871_01627).
- alpha-D-Ribose 1-phosphate <=> D-Ribose 5-phosphate (R01057, EC 5.4.2.7). Catalysed by phosphopentomutase: deoB (NCTC12871_00428).
- XTP => Xanthosine 5'-phosphate. XTP + H2O <=> Xanthosine 5'-phosphate + Diphosphate (R02720, EC 3.6.1.66). Catalysed by XTP/dITP diphosphohydrolase: NCTC12871_00386.
- dIDP <=> dITP. ATP + dIDP <=> ADP + dITP (R03530, EC 2.7.4.6). Catalysed by nucleoside-diphosphate kinase: ndk.
- dITP => 2'-Deoxyinosine 5'-phosphate. dITP + H2O <=> 2'-Deoxyinosine 5'-phosphate + Diphosphate (R03531, EC 3.6.1.66). Catalysed by XTP/dITP diphosphohydrolase: NCTC12871_00386.
- 3'-AMP => Adenosine. 3'-AMP + H2O <=> Adenosine + Orthophosphate (R01562, EC 3.1.3.6). Catalysed by 5'/3'-nucleotidase: surE.
- Guanosine 3'-phosphate => Guanosine. Guanosine 3'-phosphate + H2O <=> Guanosine + Orthophosphate (R02148, EC 3.1.3.6). Catalysed by 5'/3'-nucleotidase: surE.

Modules complete in this genome
- Adenine ribonucleotide biosynthesis, IMP => ADP,ATP (M00049)
- Guanine ribonucleotide biosynthesis, IMP => GDP,GTP (M00050)
- Deoxyribonucleotide biosynthesis, ADP/GDP/CDP/UDP => dATP/dGTP/dCTP/dUTP (M00053)
- PRPP biosynthesis, ribose-5P => PRPP (M00005)
